Central Metabolism in Sandarakinorhabdus limnophila DSM 17366
Subsystem of EMBL GEMs Sandarakinorhabdus limnophila DSM 17366, a genome-scale metabolic model of Sandarakinorhabdus limnophila DSM 17366. It holds 4 reactions and 5 genes.
The model file names no subsystems; reactions are grouped by the subsystem or pathway that their identifiers have in BiGG, VMH, KEGG or MetaCyc, so a group may be only a fragment of its pathway.

- Flavin adenine dinucleotide oxidized + Glycerol 3-phosphate => Dihydroxyacetone phosphate + Flavin adenine dinucleotide reduced in the cytosol. Glycerol-3-phosphate dehydrogenase (FAD) (EC 1.1.99.5), encoded by glpD.
- Myo-Inositol + Nicotinamide adenine dinucleotide => H+ + Nicotinamide adenine dinucleotide - reduced + 2-Inosose in the cytosol. Inositol 2-dehydrogenase (EC 1.1.1.18), encoded by WP_029131448.1.
- Acetoacetate + Succinyl-CoA => Acetoacetyl-CoA + Succinate in the cytosol. 3-oxoacid CoA-transferase (Succinyl-CoA: acetoacetate) (EC 2.8.3.5), encoded by G566_RS0104330 or (G566_RS0104335 and G566_RS0104330).
- ATP + Phosphate + Pyruvate => AMP + H+ + Phosphoenolpyruvate + Diphosphate in the cytosol. Pyruvate,phosphate dikinase. (EC 2.7.9.1), encoded by ppdK.

Genes: glpD, WP_029131448.1, G566_RS0104330, G566_RS0104335, ppdK